# Protein export - Crateriforma spongiae
KEGG pathway cspn03060
Organism: Crateriforma spongiae (Prokaryotes > Bacteria > Planctomycetota > Crateriforma)
Genes are placed on KEGG's reference pathway by orthology. The organism may not use every step.
Only part of this genome's gene assignments is listed here.
Class: Genetic Information Processing > Folding, sorting and degradation

[Genes]
arsA (ACLV6H_25375): arsenite/tail-anchored protein-transporting ATPase [K01551; EC 7.3.2.7, 7.3.-.-]
secG (ACLV6H_11055): preprotein translocase subunit SecG [K03075]
secY (ACLV6H_16345): preprotein translocase subunit SecY [K03076]
ftsY (ACLV6H_13025): fused signal recognition particle receptor [K03110]
tatC (ACLV6H_14830): sec-independent protein translocase protein TatC [K03118]
yajC (ACLV6H_22925): preprotein translocase subunit YajC [K03210]
